Peptidoglycan biosynthesis in Pandoraea sputorum
Subsystem of 93222.14 (emmamglass/ProbioticsAndWomensHealth), a genome-scale metabolic model of Pandoraea sputorum. It holds 8 reactions and 13 genes.
The model file names no subsystems; reactions are grouped by the subsystem or pathway that their identifiers have in BiGG, VMH, KEGG or MetaCyc, so a group may be only a fragment of its pathway.
The model names genes by KEGG entries, such as tmai:FVE67_06405. These are probably homologs, not this organism's own genes.

- Bactoprenyl diphosphate + H2O -> Phosphate + 2 H+ + Undecaprenylphosphate in the cytosol. Undecaprenyl-diphosphate phosphohydrolase (EC 3.6.1.27), encoded by tmai:FVE67_06405 or pspu:NA29_04605 or pspu:NA29_22485 or cuj:CUL131002_2085c or pspu:NA29_00470 or psed:DM292_00360.
- UDPMurAc(oyl-L-Ala-D-gamma-Glu-L-Lys-D-Ala-D-Ala) + Undecaprenylphosphate <-> MurAc(oyl-L-Ala-D-gamma-Glu-L-Lys-D-Ala-D-Ala)-diphospho- undecaprenol + UMP in the cytosol. Udpmurac(Oyl-L-Ala-D-Gamma-Glu-L-Lys-D-Ala-D-Ala):Undecaprenyl-Phosphate Phospho-N-Acetylmuramoyl-Pentapeptide-Transferase (EC 2.7.8.13), encoded by pspu:NA29_01385.
- Undecaprenylphosphate + UDP-N-acetylmuramoyl-L-alanyl-D-glutamyl-6-carboxy-L-lysyl-D-alanyl- D-alanine <-> UMP + Undecaprenyl-diphospho-N-acetylmuramoyl-L-alanyl-D-glutamyl-meso-2-6-diaminopimeloyl-D-alanyl-D-alanine in the cytosol. Udp-N-Acetylmuramoyl-L-Alanyl-Gamma-D-Glutamyl-Meso-2,6-Diaminopimeloyl-D-Alanyl-D-Alanine:Undecaprenyl-Phosphate Phospho-N-Acetylmuramoyl-Pentapeptide-Transferase (EC 2.7.8.13), encoded by pspu:NA29_01385.
- Undecaprenyl-diphospho-N-acetylmuramoyl-L-alanyl-D-glutamyl-meso-2-6-diaminopimeloyl-D-alanyl-D-alanine + UDP-N-acetylglucosamine <-> Undecaprenyl-diphospho-N-acetylmuramoyl--N-acetylglucosamine-L-ala-D-glu-meso-2-6-diaminopimeloyl-D-ala-D-ala + UDP in the cytosol. Udp-N-Acetyl-D-Glucosamine:Undecaprenyl-Diphospho-N-Acetylmuramoyl-L-Alanyl-Gamma-D-Glutamyl-Meso-2,6-Diaminopimeloyl-D-Alanyl-D-Alanine 4-Beta-N-Acetylglucosaminlytransferase (EC 2.4.1.227), encoded by pspu:NA29_01370 or lxy:O159_16300.
- MurAc(oyl-L-Ala-D-gamma-Glu-L-Lys-D-Ala-D-Ala)-diphospho- undecaprenol + UDP-N-acetylglucosamine <-> Undecaprenyl-diphospho-N-acetylmuramoyl-(N-acetylglucosamine)-L-alanyl-gamma-D-glutamyl-L-lysyl-D-alanyl-D-alanine + UDP in the cytosol. Udp-N-Acetyl-D-Glucosamine:N-Acetyl-Alpha-D-Muramyl(Oyl-L-Ala-Gamma-D-Glu-L-Lys-D-Ala-D-Ala)-Diphosphoundecaprenol 4-Beta-N-Acetylglucosaminlytransferase (EC 2.4.1.227), encoded by pspu:NA29_01370 or lxy:O159_16300.
- UDP-N-acetylmuramoyl-L-alanyl-D-glutamyl-L-lysine + ATP + Ala-Ala <-> UDP-N-acetylmuramoyl-L-alanyl-D-glutamyl-L-lysyl-D-alanyl-D-alanine + ADP + Phosphate + H+ in the cytosol. Udp-N-Acetylmuramoyl-L-Alanyl-D-Glutamyl-L-Lysine:Alanyl-D-Alanine Ligase (Adp-Forming) (EC 6.3.2.10), encoded by halk:CUU95_12670 or hmo:HM1_1592 or pspu:NA29_01390 or net:Neut_0908.
- ATP + L-Lysine + UDP-N-acetylmuramoyl-L-alanyl-D-glutamate -> UDP-N-acetylmuramoyl-L-alanyl-gamma-D-glutamyl-L-lysine + ADP + Phosphate + H+ in the cytosol. UDP-N-acetylmuramoyl-L-alanyl-D-glutamate:L-lysine ligase (EC 6.3.2.7), no gene assigned.
- UDP-N-acetylmuramoyl-L-alanyl-gamma-D-glutamyl-L-lysine + ATP + Ala-Ala -> UDPMurAc(oyl-L-Ala-D-gamma-Glu-L-Lys-D-Ala-D-Ala) + ADP + Phosphate + H+ in the cytosol. UDP-N-acetylmuramoyl-L-alanyl-D-glutamyl-L-lysine:alanyl-D-alanine (EC 6.3.2.10), no gene assigned.